Oxidative phosphorylation in Myotis myotis

Class: Energy metabolism. Proteins placed by automatic annotation (unreviewed entries).

Member: cytochrome-c oxidase (EC 7.1.1.9). Genes: COI (I7I182), COXI (A0A0U3U2H3)
  4 Fe(II)-[cytochrome c] + O2 + 8 H(+)(in) = 4 Fe(III)-[cytochrome c] + 2 H2O + 4 H(+)(out) [RHEA:11436]
Other members. Genes: mMyoMyo1_010320 (A0A7J7RH54), mMyoMyo1_003234 (A0A7J7SAU5), mMyoMyo1_003242 (A0A7J7THU5), mMyoMyo1_003235 (A0A7J7VXI3), mMyoMyo1_003239 (A0A7J7XY27), mMyoMyo1_003248 (A0A7J7XYL2), mMyoMyo1_003247 (A0A7J7YCM4), mMyoMyo1_003246 (A0A7J8AIN6), mMyoMyo1_003236 (A0A7J8AIR2), mMyoMyo1_003249 (A0A7J8AIZ4)
